Base excision repair - Rubrobacter tropicus
KEGG pathway rub03410
Organism: Rubrobacter tropicus (Prokaryotes > Bacteria > Actinomycetota > Rubrobacter)
Genes are placed on KEGG's reference pathway by orthology. The organism may not use every step.
Class: Genetic Information Processing > Replication and repair

[Genes]
  nth (GBA63_03120): endonuclease III [K10773; EC 3.2.2.-, 4.2.99.18]
  GBA63_08315: A/G-specific adenine glycosylase [K03575; EC 3.2.2.31]
  GBA63_09610: DNA-3-methyladenine glycosylase [K03652; EC 3.2.2.21]
  mutM (GBA63_03315): bifunctional DNA-formamidopyrimidine glycosylase/DNA-(apurinic or apyrimidinic site) lyase [K10563; EC 3.2.2.23, 4.2.99.18]
  mutM (GBA63_04080): bifunctional DNA-formamidopyrimidine glycosylase/DNA-(apurinic or apyrimidinic site) lyase [K10563; EC 3.2.2.23, 4.2.99.18]
  GBA63_08860: DNA-3-methyladenine glycosylase 2 family protein [K01247; EC 3.2.2.21]
  GBA63_06825: helix-turn-helix domain-containing protein [K13529; EC 3.2.2.21]
  GBA63_02840: G/U mismatch-specific DNA glycosylase [K03649; EC 3.2.2.28]
  GBA63_01405: uracil-DNA glycosylase [K21929; EC 3.2.2.27]
  GBA63_06260: uracil-DNA glycosylase [K21929; EC 3.2.2.27]
  GBA63_16645: uracil-DNA glycosylase [K21929; EC 3.2.2.27]
  GBA63_08605: deoxyribonuclease IV [K01151; EC 3.1.21.2]
  GBA63_12950: DNA polymerase I [K02335; EC 2.7.7.7]
  GBA63_06730: hypothetical protein [K07462; EC 3.1.-.-]
  ligA (GBA63_20505): NAD-dependent DNA ligase LigA [K01972; EC 6.5.1.2]
